Type V secretion system in Odoribacter splanchnicus DSM 20712

Genome GCF_000190535.1 (Bacteroidota); 1 of 4 orthologous groups present.

- TamB, Autotransporter translocation and assembly protein TamB (COG2911): ODOSP_RS07030 (WP_013611660.1, 1510 aa), ODOSP_RS17265 (WP_013613566.1, 1554 aa)
Not found in this genome: FhaC (COG2831), Hia (COG5295), EstA (COG5571)
